UMP biosynthesis via de novo pathway in Ramlibacter tataouinensis TTB310

Class: Pyrimidine metabolism. Proteins placed by automatic annotation (unreviewed entries).

Sub-pathway: (S)-dihydroorotate from bicarbonate
Step 1 of 3: carbamoyl-phosphate synthase (glutamine-hydrolyzing) (EC 6.3.5.5); glutaminase (EC 3.5.1.2). Genes: carA (Rta_17590, F5XVT6)
  hydrogencarbonate + L-glutamine + 2 ATP + H2O = carbamoyl phosphate + L-glutamate + 2 ADP + phosphate + 2 H(+) [RHEA:18633]
  L-glutamine + H2O = L-glutamate + NH4(+) [RHEA:15889]
Step 1 of 3: carbamoyl-phosphate synthase (glutamine-hydrolyzing) (EC 6.3.5.5); carbamoyl-phosphate synthase (ammonia) (EC 6.3.4.16). Genes: carB (Rta_17600, F5XVT7)
  hydrogencarbonate + L-glutamine + 2 ATP + H2O = carbamoyl phosphate + L-glutamate + 2 ADP + phosphate + 2 H(+) [RHEA:18633]
  hydrogencarbonate + NH4(+) + 2 ATP = carbamoyl phosphate + 2 ADP + phosphate + 2 H(+) [RHEA:18029]
Step 2 of 3: aspartate carbamoyltransferase (EC 2.1.3.2). Genes: pyrB (Rta_34080, F5XZG4)
  carbamoyl phosphate + L-aspartate = N-carbamoyl-L-aspartate + phosphate + H(+) [RHEA:20013]
Step 3 of 3: dihydroorotase (EC 3.5.2.3). Genes: pyrC (Rta_09410, F5XZJ7)
  (S)-dihydroorotate + H2O = N-carbamoyl-L-aspartate + H(+) [RHEA:24296]

Sub-pathway: orotate from (S)-dihydroorotate (quinone route)
Step 1 of 1: dihydroorotate dehydrogenase (quinone) (EC 1.3.5.2). Genes: pyrD (Rta_18600, F5XWJ7)
  (S)-dihydroorotate + a quinone = orotate + a quinol [RHEA:30187]

Sub-pathway: UMP from orotate
Step 1 of 2: orotate phosphoribosyltransferase (EC 2.4.2.10). Genes: pyrE (Rta_03880, F5Y5E9)
  orotidine 5'-phosphate + diphosphate = orotate + 5-phospho-alpha-D-ribose 1-diphosphate [RHEA:10380]
Step 2 of 2: orotidine-5'-phosphate decarboxylase (EC 4.1.1.23). Genes: pyrF (Rta_01990, F5Y3Y4)
  orotidine 5'-phosphate + H(+) = UMP + CO2 [RHEA:11596]
